Glyoxylate cycle in Kumtagia ephedrae

Class: Carbohydrate metabolism. Proteins placed by automatic annotation (unreviewed entries).

Sub-pathway: (S)-malate from isocitrate
Step 2 of 2: malate synthase (EC 2.3.3.9). Genes: glcB (C7I84_16550, A0A2P7S6F6)
  glyoxylate + acetyl-CoA + H2O = (S)-malate + CoA + H(+) [RHEA:18181]
